Biotin-Carboxyl Carrier Protein Assembly (SMP0361106)

Organism: Bacteroides intestinalis
Category: Metabolite Pathway / Metabolic
Propagated by homology from SMP0002079

Summary:
The assembly of a biotin-carboxyl carrier protein starts with a biotin carboxyl carrier protein monomer interacting with an ATP, and a biotin through a biotin -acetyl-coa-carboxylase ligase resulting in the release of a hydrogen ion, an AMP, a diphosphate and a biotynylated BCCP monomer. The latter compound reacts spontaneously to create a biotinylated BCCP dimer. This compound in turn reacts with a hydrogen carbonate and an ATP driven biotin carboxylase resulting in the release of ADP, a hydrogen Ion , a phosphate and a carboxylated biotinylated BCCP dimer. This complex can be degraded by reacting with water, an acetyl0CoA, and an ATP driven acetyl-CoA carboxyltransferase resulting in the release of a hydrogen ion, a phosphate, an ADP, a malonyl-CoA and a biotynylated BCCP dimer

Proteins:
Acetyl-CoA carboxylase

Genes in the diagram:
DWZ32_16445, HMPREF2531_00093

Compounds and other labels in the diagram:
a biotinylated [BCCP dimer]; Acetyl-CoA; Acyl-CoA; Adenosine diphosphate; Adenosine monophosphate; Adenosine triphosphate; Biotin; Biotin-Carboxyl Carrying Protein; Biotinylated [BCCP monomer]; carboxylated-biotinylated [BCCP dimer]; Hydrogen carbonate; Hydrogen Ion; Malonyl-CoA; Phosphate; Protein; Pyrophosphate; Water

Reactions among these elements:
1. Acetyl-CoA + Hydrogen carbonate + Adenosine triphosphate => Adenosine diphosphate + Phosphate + Hydrogen Ion + Malonyl-CoA; enzyme: acetyl-CoA carboxylase, Acetyl-CoA carboxylase
2. Adenosine triphosphate + Biotin + Biotin-Carboxyl Carrying Protein => Hydrogen Ion + Adenosine monophosphate + Pyrophosphate + Biotinylated [BCCP monomer]; enzyme: biotin-[acetyl-CoA carboxylase] synthetase
3. Biotinylated [BCCP monomer] => a biotinylated [BCCP dimer]
4. a biotinylated [BCCP dimer] + Adenosine triphosphate + Hydrogen carbonate => carboxylated-biotinylated [BCCP dimer] + Hydrogen Ion + Adenosine diphosphate + Phosphate; enzyme: acetyl-CoA carboxylase